Pathway: Peroxisome - Rickettsia slovaca D-CWPP
KEGG pathway rsw04146
Organism: Rickettsia slovaca D-CWPP (Prokaryotes > Bacteria > Alphaproteobacteria > Rickettsia)
Genes are placed on KEGG's reference pathway by orthology. The organism may not use every step.
Class: Cellular Processes > Transport and catabolism

Genes:
MC3_02020: isocitrate dehydrogenase [K00031; EC 1.1.1.42]
MC3_03835: superoxide dismutase [K04564; EC 1.15.1.1]
